Fatty acid synthesis in Actinomadura chibensis NBRC 106107
Subsystem of EMBL GEMs Actinomadura chibensis NBRC 106107, a genome-scale metabolic model of Actinomadura chibensis NBRC 106107. It holds 3 reactions and 2 genes.
The model file names no subsystems; reactions are grouped by the subsystem or pathway that their identifiers have in BiGG, VMH, KEGG or MetaCyc, so a group may be only a fragment of its pathway.

1. B-ketoacyl synthetase (octadecanoate) (KAS13), EC 2.3.1.41
   Acetyl-CoA + 23 H+ + 8 Malonyl-CoA + 16 NADPH -> 8 CO2 + 9 CoA + 7 H2O + 16 NADP+ + Octadecanoate (n-C18:0)  (cytosol)
   Genes: WP_067892280.1 and WP_067892285.1

2. B-ketoacyl synthetase (n-C18:1) (KAS17)
   Acetyl-CoA + 22 H+ + 8 Malonyl-CoA + 15 NADPH -> 8 CO2 + 9 CoA + 7 H2O + 15 NADP+ + Octadecenoate (n-C18:1)  (cytosol)
   Genes: WP_067892280.1 and WP_067892285.1

3. B-ketoacyl synthetase (n-C16:1) (KAS7)
   Acetyl-CoA + 19 H+ + 7 Malonyl-CoA + 13 NADPH -> 7 CO2 + 8 CoA + 6 H2O + Hexadecenoate (n-C16:1) + 13 NADP+  (cytosol)
   Genes: WP_067892280.1 and WP_067892285.1